(R)-pantothenate biosynthesis in Pantoea coffeiphila

Class: Cofactor biosynthesis. Proteins placed by automatic annotation (unreviewed entries).

Sub-pathway: (R)-pantoate from 3-methyl-2-oxobutanoate
Step 1 of 2: 3-methyl-2-oxobutanoate hydroxymethyltransferase (EC 2.1.2.11). Genes: panB (CQW29_24795, A0A2S9I4L8), panB (CQW29_04985, A0A2S9IGU2)
  (6R)-5,10-methylene-5,6,7,8-tetrahydrofolate + 3-methyl-2-oxobutanoate + H2O = 2-dehydropantoate + (6S)-5,6,7,8-tetrahydrofolate [RHEA:11824]
Step 2 of 2: 2-dehydropantoate 2-reductase (EC 1.1.1.169). Genes: CQW29_16605 (A0A2S9I9J2), CQW29_10835 (A0A2S9ICM6), CQW29_00685 (A0A2S9IHB4)
  (R)-pantoate + NADP(+) = 2-dehydropantoate + NADPH + H(+) [RHEA:16233]

Sub-pathway: beta-alanine from L-aspartate
Step 1 of 1: aspartate 1-decarboxylase (EC 4.1.1.11). Genes: panD (CQW29_24785, A0A2S9I4J3)
  L-aspartate + H(+) = beta-alanine + CO2 [RHEA:19497]

Sub-pathway: (R)-pantothenate from (R)-pantoate and beta-alanine
Step 1 of 1: pantoate--beta-alanine ligase (AMP-forming) (EC 6.3.2.1). Genes: panC (CQW29_24790, A0A2S9I4L1)
  (R)-pantoate + beta-alanine + ATP = (R)-pantothenate + AMP + diphosphate + H(+) [RHEA:10912]
